Organism: Blautia hansenii DSM 20583. Proteins placed by automatic annotation (unreviewed entries).

Member: acyl phosphate:glycerol-3-phosphate acyltransferase (EC 2.3.1.275). Genes: plsY (BLAHAN_05761, C9L8N9)
  an acyl phosphate + sn-glycerol 3-phosphate = a 1-acyl-sn-glycero-3-phosphate + phosphate [RHEA:34075]
Member: phosphate acyltransferase (EC 2.3.1.274). Genes: plsX (BLAHAN_05710, C9L8I8)
  a fatty acyl-[ACP] + phosphate = an acyl phosphate + holo-[ACP] [RHEA:42292]

Pathway: phospholipid metabolism (lipid metabolism) in Blautia hansenii DSM 20583.
